One subsystem of EMBL GEMs Thiothrix flexilis DSM 14609, a genome-scale metabolic model of Thiothrix flexilis DSM 14609: 3 reactions and 3 genes.
The model file names no subsystems; reactions are grouped by the subsystem or pathway that their identifiers have in BiGG, VMH, KEGG or MetaCyc, so a group may be only a fragment of its pathway.

1. Dihydroneopterin aldolase
   Dihydroneopterin => Glycolaldehyde + 2 Amino 4 hydroxy 6 hydroxymethyl 7 8 dihydropteridine  (cytosol)
   Genes: WP_020560097.1

2. Dihydropteroate synthase
   4-Aminobenzoate + 2 Amino 4 hydroxy 6 hydroxymethyl 7 8 dihydropteridine => Dihydropteroate + H2O  (cytosol)
   Genes: WP_020559868.1

3. PABB, EC 2.6.1.85
   Chorismate + Ammonium => 4-amino-4-deoxychorismate + H2O  (cytosol)
   Genes: WP_020560663.1

Genes: WP_020560097.1, WP_020559868.1, WP_020560663.1

Subsystem: Folate biosynthesis